EMBL GEMs Modestobacter marinus BC501: Fatty Acid Metabolism
Organism: Modestobacter marinus BC501
8 reactions and 3 genes.
The model file names no subsystems; reactions are grouped by the subsystem or pathway that their identifiers have in BiGG, VMH, KEGG or MetaCyc, so a group may be only a fragment of its pathway.

1. Palmitoyl CoA desaturase  n C160CoA   n C161CoA (DESAT16), EC 1.14.19.1
   H+ + Nicotinamide adenine dinucleotide phosphate - reduced + O2 + Palmitoyl-CoA (n-C16:0CoA) → 2 H2O + Hexadecenoyl-CoA (n-C16:1CoA) + Nicotinamide adenine dinucleotide phosphate  (cytosol)
   Genes: WP_014741192.1

2. Stearoyl CoA desaturase  n C180CoA   n C181CoA (DESAT18), EC 1.14.19.1
   H+ + Nicotinamide adenine dinucleotide phosphate - reduced + O2 + Stearoyl-CoA (n-C18:0CoA) → 2 H2O + Nicotinamide adenine dinucleotide phosphate + Octadecenoyl-CoA (n-C18:1CoA)  (cytosol)
   Genes: WP_014743419.1

3. Fatty acid synthase  n C140 (FAS140), EC 2.3.1.85
   Dodecanoate (n-C12:0) + 3 H+ + Malonyl-CoA + 2 Nicotinamide adenine dinucleotide phosphate - reduced → CO2 + Coenzyme A + H2O + 2 Nicotinamide adenine dinucleotide phosphate + Tetradecanoate (n-C14:0)  (cytosol)
   Genes: WP_014739880.1

4. Fatty acid oxidation (tetradecanoate) (FAO1)
   ATP + 7 Coenzyme A + 6 Flavin adenine dinucleotide oxidized + 6 H2O + 6 Nicotinamide adenine dinucleotide + Tetradecanoate (n-C14:0) → 7 Acetyl-CoA + AMP + 6 Flavin adenine dinucleotide reduced + 6 H+ + 6 Nicotinamide adenine dinucleotide - reduced + Diphosphate  (cytosol)

5. PLIPA1E160, EC 3.1.1.32
   H2O + Phosphatidylethanolamine (dihexadecanoyl, n-C16:0) → 2-Acyl-sn-glycero-3-phosphoethanolamine (n-C16:0) + H+ + Hexadecanoate (n-C16:0)  (cytosol)

6. PLIPA1E180, EC 3.1.1.32
   H2O + Phosphatidylethanolamine (dioctadecanoyl, n-C18:0) → 2-Acyl-sn-glycero-3-phosphoethanolamine (n-C18:0) + H+ + Octadecanoate (n-C18:0)  (cytosol)

7. Fatty acid oxidation (octadecanoate) (FAO3)
   ATP + 9 Coenzyme A + 8 Flavin adenine dinucleotide oxidized + 8 H2O + 8 Nicotinamide adenine dinucleotide + Octadecanoate (n-C18:0) → 9 Acetyl-CoA + AMP + 8 Flavin adenine dinucleotide reduced + 8 H+ + 8 Nicotinamide adenine dinucleotide - reduced + Diphosphate  (cytosol)

8. FAS200
   3 H+ + Malonyl-CoA + 2 Nicotinamide adenine dinucleotide phosphate - reduced + Octadecanoate (n-C18:0) → CO2 + Coenzyme A + H2O + 2 Nicotinamide adenine dinucleotide phosphate + Arachidic acid  (cytosol)

Genes: WP_014741192.1, WP_014743419.1, WP_014739880.1